Pathway: Methane metabolism - Methanococcoides methylutens
KEGG pathway mmet00680
Organism: Methanococcoides methylutens (Prokaryotes > Archaea > Methanobacteriota > Methanococcoides)
Projected from a reference pathway through KEGG orthologs, so not all of it need apply to this organism.
Class: Metabolism > Energy metabolism

Methane is metabolized principally by methanotrophs and methanogens in the global carbon cycle. Methanotrophs consume methane as the only source of carbon, while methanogens produce methane as a metabolic byproduct. Methylotrophs, which are microorganisms that can obtain energy for growth by oxidizing one-carbon compounds, such as methanol and methane, are situated between methanotrophs and methanogens. Methanogens can obtain energy for growth by converting a limited number of substrates to methane under anaerobic conditions. Three types of methanogenic pathways are known: CO2 to methane, methanol to methane, and acetate to methane. Methanogens use 2-mercaptoethanesulfonate (CoM; coenzyme M) as the terminal methyl carrier in methanogenesis and have four enzymes for CoM biosynthesis. Coenzyme B-Coenzyme M heterodisulfide reductase (Hdr), requiring for the final reaction steps of methanogenic pathway, is divided into two types: cytoplasmic HdrABC in most methanogens and membrane-bound HdrED in Methanosarcina species. In methanotrophs and methyltrophs methane is oxidized to form formaldehyde, which is at the diverging point for further oxidation to CO2 for energy source and assimilation for biosynthesis. There are three pathways that convert formaldehyde to C2 or C3 compounds: serine pathway, ribulose monophosphate pathway, and xylulose monophosphate pathway. The first two pathways are found in prokaryotes and the third is found in yeast. As a special case of methylotrophs, various amines can be used as carbon sources in trimethylamine metabolism.

## Methanogenesis, CO2 => methane (module M00567, complete in this genome)
(1) CO2 => Formylmethanofuran. Formylmethanofuran + 2 Oxidized ferredoxin + H2O <=> Methanofuran + 2 Reduced ferredoxin + CO2 + 2 H+ (R03015, EC 1.2.7.12). Catalysed by formylmethanofuran dehydrogenase subunit A: MCMEM_0846; formylmethanofuran dehydrogenase subunit B: MCMEM_0849, MCMEM_1321; formylmethanofuran dehydrogenase subunit C: MCMEM_0847; formylmethanofuran dehydrogenase subunit D: MCMEM_0848, MCMEM_1322; 4Fe-4S ferredoxin: MCMEM_0845, MCMEM_1366; 4Fe-4S ferredoxin: MCMEM_1320; formylmethanofuran dehydrogenase subunit E: MCMEM_0844, MCMEM_1632.
(2) Formylmethanofuran => 5-Formyl-5,6,7,8-tetrahydromethanopterin. Formylmethanofuran + 5,6,7,8-Tetrahydromethanopterin <=> Methanofuran + 5-Formyl-5,6,7,8-tetrahydromethanopterin (R03390, EC 2.3.1.101). Catalysed by formylmethanofuran--tetrahydromethanopterin N-formyltransferase: MCMEM_2199.
(3) 5-Formyl-5,6,7,8-tetrahydromethanopterin <=> 5,10-Methenyltetrahydromethanopterin. 5,10-Methenyltetrahydromethanopterin + H2O <=> 5-Formyl-5,6,7,8-tetrahydromethanopterin + H+ (R03464, EC 3.5.4.27). Catalysed by methenyltetrahydromethanopterin cyclohydrolase: MCMEM_0808.
(4) 5,10-Methenyltetrahydromethanopterin => 5,10-Methylenetetrahydromethanopterin. 5,10-Methylenetetrahydromethanopterin + Coenzyme F420 + H+ <=> 5,10-Methenyltetrahydromethanopterin + Reduced coenzyme F420 (R04456, EC 1.5.98.1). Catalysed by methylenetetrahydromethanopterin dehydrogenase: MCMEM_1436.
(5) 5,10-Methylenetetrahydromethanopterin => 5-Methyl-5,6,7,8-tetrahydromethanopterin. 5,10-Methylenetetrahydromethanopterin + Reduced coenzyme F420 <=> 5-Methyl-5,6,7,8-tetrahydromethanopterin + Coenzyme F420 (R04464, EC 1.5.98.2). Catalysed by 5,10-methylenetetrahydromethanopterin reductase: MCMEM_0517.
(6) 5-Methyl-5,6,7,8-tetrahydromethanopterin + Coenzyme M <=> 2-(Methylthio)ethanesulfonate. 5-Methyl-5,6,7,8-tetrahydromethanopterin + Coenzyme M + 2 Sodium cation(side 1) <=> 5,6,7,8-Tetrahydromethanopterin + 2-(Methylthio)ethanesulfonate + 2 Sodium cation(side 2) (R04347, EC 7.2.1.4). Catalysed by tetrahydromethanopterin S-methyltransferase subunit A: MCMEM_0396, MCMEM_1986; tetrahydromethanopterin S-methyltransferase subunit B: MCMEM_1985; tetrahydromethanopterin S-methyltransferase subunit C: MCMEM_1984; tetrahydromethanopterin S-methyltransferase subunit D: MCMEM_1983; tetrahydromethanopterin S-methyltransferase subunit E: MCMEM_1982; tetrahydromethanopterin S-methyltransferase subunit F: MCMEM_1987; tetrahydromethanopterin S-methyltransferase subunit G: MCMEM_1988; tetrahydromethanopterin S-methyltransferase subunit H: MCMEM_0397, MCMEM_1989.
(7) 2-(Methylthio)ethanesulfonate + Coenzyme B => Methane + Coenzyme M 7-mercaptoheptanoylthreonine-phosphate heterodisulfide. Coenzyme B + 2-(Methylthio)ethanesulfonate <=> Coenzyme M 7-mercaptoheptanoylthreonine-phosphate heterodisulfide + Methane (R04541, EC 2.8.4.1). Catalysed by methyl-coenzyme M reductase alpha subunit: MCMEM_0559; methyl-coenzyme M reductase beta subunit: MCMEM_0563; methyl-coenzyme M reductase gamma subunit: MCMEM_0560.
(8) Coenzyme M 7-mercaptoheptanoylthreonine-phosphate heterodisulfide => Coenzyme B + Coenzyme M. Coenzyme B + Coenzyme M + 2 Oxidized ferredoxin <=> Coenzyme M 7-mercaptoheptanoylthreonine-phosphate heterodisulfide + 2 Reduced ferredoxin + 2 H+ (R11931, EC 1.8.7.3). Catalysed by heterodisulfide reductase subunit A2: MCMEM_1365; heterodisulfide reductase subunit B2: MCMEM_1990; heterodisulfide reductase subunit C2: MCMEM_1991. Alternatively: Coenzyme M 7-mercaptoheptanoylthreonine-phosphate heterodisulfide + Dihydromethanophenazine <=> Coenzyme B + Coenzyme M + Methanophenazine (R04540, EC 1.8.98.1). Catalysed by heterodisulfide reductase subunit D: MCMEM_0579, MCMEM_0900; heterodisulfide reductase subunit E: MCMEM_0578. Alternatively: Coenzyme B + Coenzyme M + 2 Coenzyme F420 + 2 Reduced ferredoxin + 2 H+ <=> Coenzyme M 7-mercaptoheptanoylthreonine-phosphate heterodisulfide + 2 Reduced coenzyme F420 + 2 Oxidized ferredoxin (R11928, EC 1.8.98.4). Catalysed by heterodisulfide reductase subunit A2: MCMEM_1365; heterodisulfide reductase subunit B2: MCMEM_1990; heterodisulfide reductase subunit C2: MCMEM_1991. Alternatively: Coenzyme B + Coenzyme M + 2 Reduced ferredoxin + 2 H+ <=> Coenzyme M 7-mercaptoheptanoylthreonine-phosphate heterodisulfide + 2 Oxidized ferredoxin + 2 Hydrogen (R11943, EC 1.8.98.5). Catalysed by heterodisulfide reductase subunit A2: MCMEM_1365; heterodisulfide reductase subunit B2: MCMEM_1990; heterodisulfide reductase subunit C2: MCMEM_1991. Alternatively: Coenzyme B + Coenzyme M + 2 Reduced ferredoxin + 2 CO2 + 2 H+ <=> Coenzyme M 7-mercaptoheptanoylthreonine-phosphate heterodisulfide + 2 Oxidized ferredoxin + 2 Formate (R11944, EC 1.8.98.6). Catalysed by heterodisulfide reductase subunit A2: MCMEM_1365; heterodisulfide reductase subunit B2: MCMEM_1990; heterodisulfide reductase subunit C2: MCMEM_1991.

## Methanogenesis, acetate => methane (module M00357, complete in this genome)
(1) Acetate <=> Acetyl phosphate. Reaction R00315. No gene is listed for this step.
(2) Acetyl phosphate <=> Acetyl-CoA. Reaction R00230. No gene is listed for this step.
- Alternative to steps 1-2: Acetate <=> Acetyl-CoA. ATP + Acetate + CoA <=> AMP + Diphosphate + Acetyl-CoA (R00235, EC 6.2.1.1). Catalysed by acetyl-CoA synthetase: MCMEM_1048, MCMEM_1080, MCMEM_1234, MCMEM_1345, MCMEM_1488.
(3) Acetyl-CoA => 5-Methyl-5,6,7,8-tetrahydromethanopterin. Acetyl-CoA + 5,6,7,8-Tetrahydromethanopterin <=> CoA + 5-Methyl-5,6,7,8-tetrahydromethanopterin + CO (R09096). Catalysed by acetyl-CoA decarbonylase/synthase, CODH/ACS complex subunit beta: MCMEM_0992; acetyl-CoA decarbonylase/synthase, CODH/ACS complex subunit delta: MCMEM_0994; acetyl-CoA decarbonylase/synthase, CODH/ACS complex subunit gamma: MCMEM_0995.
(4) 5-Methyl-5,6,7,8-tetrahydromethanopterin + Coenzyme M <=> 2-(Methylthio)ethanesulfonate. Reaction R04347 (MCMEM_0396, MCMEM_1986, MCMEM_1985, MCMEM_1984, MCMEM_1983, MCMEM_1982, MCMEM_1987, MCMEM_1988, MCMEM_0397, MCMEM_1989), as in step 6 of module M00567.
(5) 2-(Methylthio)ethanesulfonate + Coenzyme B => Methane + Coenzyme M 7-mercaptoheptanoylthreonine-phosphate heterodisulfide. Reaction R04541 (MCMEM_0559, MCMEM_0563, MCMEM_0560), as in step 7 of module M00567.
(6) Coenzyme M 7-mercaptoheptanoylthreonine-phosphate heterodisulfide => Coenzyme B + Coenzyme M. Reaction R11931 (MCMEM_1365, MCMEM_1990, MCMEM_1991), as in step 8 of module M00567. Alternatively: Reaction R04540 (MCMEM_0579, MCMEM_0900, MCMEM_0578), as in step 8 of module M00567. Alternatively: Reaction R11928 (MCMEM_1365, MCMEM_1990, MCMEM_1991), as in step 8 of module M00567. Alternatively: Reaction R11943 (MCMEM_1365, MCMEM_1990, MCMEM_1991), as in step 8 of module M00567. Alternatively: Reaction R11944 (MCMEM_1365, MCMEM_1990, MCMEM_1991), as in step 8 of module M00567.

## Methanogenesis, methylamine/dimethylamine/trimethylamine => methane (module M00563, complete in this genome)
(1) Methylamine => 2-(Methylthio)ethanesulfonate. Methylamine + Coenzyme M <=> Ammonia + 2-(Methylthio)ethanesulfonate (R09998, EC 2.1.1.247, 2.1.1.248). Catalysed by [methyl-Co(III) methylamine-specific corrinoid protein]:coenzyme M methyltransferase: MCMEM_0281; methylamine---corrinoid protein Co-methyltransferase: MCMEM_0625, MCMEM_0969, MCMEM_0978; monomethylamine corrinoid protein: MCMEM_0970, MCMEM_0979.
(2) New starting compound: Dimethylamine => 2-(Methylthio)ethanesulfonate. Dimethylamine + Coenzyme M <=> 2-(Methylthio)ethanesulfonate + Methylamine (R09999, EC 2.1.1.247, 2.1.1.249). Catalysed by [methyl-Co(III) methylamine-specific corrinoid protein]:coenzyme M methyltransferase: MCMEM_0281; dimethylamine---corrinoid protein Co-methyltransferase: MCMEM_0438, MCMEM_1855; dimethylamine corrinoid protein: MCMEM_0437, MCMEM_1856.
(3) New starting compound: Trimethylamine => 2-(Methylthio)ethanesulfonate. Trimethylamine + Coenzyme M <=> 2-(Methylthio)ethanesulfonate + Dimethylamine (R09124, EC 2.1.1.247, 2.1.1.250). Catalysed by [methyl-Co(III) methylamine-specific corrinoid protein]:coenzyme M methyltransferase: MCMEM_0281; trimethylamine---corrinoid protein Co-methyltransferase: MCMEM_1860; trimethylamine corrinoid protein: MCMEM_0670, MCMEM_1859.
(4) 2-(Methylthio)ethanesulfonate + Coenzyme B => Methane + Coenzyme M 7-mercaptoheptanoylthreonine-phosphate heterodisulfide. Reaction R04541 (MCMEM_0559, MCMEM_0563, MCMEM_0560), as in step 7 of module M00567.
(5) Coenzyme M 7-mercaptoheptanoylthreonine-phosphate heterodisulfide => Coenzyme B. Reaction R11931 (MCMEM_1365, MCMEM_1990, MCMEM_1991), as in step 8 of module M00567. Alternatively: Reaction R04540 (MCMEM_0579, MCMEM_0900, MCMEM_0578), as in step 8 of module M00567. Alternatively: Reaction R11928 (MCMEM_1365, MCMEM_1990, MCMEM_1991), as in step 8 of module M00567. Alternatively: Reaction R11943 (MCMEM_1365, MCMEM_1990, MCMEM_1991), as in step 8 of module M00567. Alternatively: Reaction R11944 (MCMEM_1365, MCMEM_1990, MCMEM_1991), as in step 8 of module M00567.

## 2-Oxocarboxylic acid chain extension, 2-oxoglutarate => 2-oxoadipate => 2-oxopimelate => 2-oxosuberate (module M00608, complete in this genome)
(1) 2-Oxoglutarate + Acetyl-CoA => (R)-2-Hydroxybutane-1,2,4-tricarboxylate. Acetyl-CoA + H2O + 2-Oxoglutarate <=> (R)-2-Hydroxybutane-1,2,4-tricarboxylate + CoA (R00271, EC 2.3.3.14). Catalysed by methanogen homocitrate synthase: MCMEM_0986.
(2) (R)-2-Hydroxybutane-1,2,4-tricarboxylate => (Z)-But-1-ene-1,2,4-tricarboxylate. (R)-2-Hydroxybutane-1,2,4-tricarboxylate <=> (Z)-But-1-ene-1,2,4-tricarboxylate + H2O (R03444, EC 4.2.1.114). Catalysed by methanogen homoaconitase large subunit: MCMEM_0412; methanogen homoaconitase small subunit: MCMEM_2089.
(3) (Z)-But-1-ene-1,2,4-tricarboxylate => Homoisocitrate. Homoisocitrate <=> (Z)-But-1-ene-1,2,4-tricarboxylate + H2O (R04371, EC 4.2.1.114). Catalysed by methanogen homoaconitase large subunit: MCMEM_0412; methanogen homoaconitase small subunit: MCMEM_2089.
- Alternative to steps 2-3: (R)-2-Hydroxybutane-1,2,4-tricarboxylate <=> Homoisocitrate (R09720, EC 4.2.1.114). Catalysed by methanogen homoaconitase large subunit: MCMEM_0412; methanogen homoaconitase small subunit: MCMEM_2089.
(4) Homoisocitrate => 2-Oxoadipate. Homoisocitrate + NAD+ <=> 2-Oxoadipate + CO2 + NADH + H+ (R01934, EC 1.1.1.87). Catalysed by methanogen homoisocitrate dehydrogenase: MCMEM_2087.
(5) 2-Oxoadipate + Acetyl-CoA => (R)-(Homo)2-citrate. 2-Oxoadipate + Acetyl-CoA + H2O <=> (R)-(Homo)2-citrate + CoA (R08331, EC 2.3.3.-). Catalysed by methanogen homocitrate synthase: MCMEM_0986.
(6) (R)-(Homo)2-citrate => cis-(Homo)2-aconitate. (R)-(Homo)2-citrate <=> cis-(Homo)2-aconitate + H2O (R10392, EC 4.2.1.114). Catalysed by methanogen homoaconitase large subunit: MCMEM_0412; methanogen homoaconitase small subunit: MCMEM_2089.
(7) cis-(Homo)2-aconitate => (-)-threo-Iso(homo)2-citrate. cis-(Homo)2-aconitate + H2O <=> (-)-threo-Iso(homo)2-citrate (R10393, EC 4.2.1.114). Catalysed by methanogen homoaconitase large subunit: MCMEM_0412; methanogen homoaconitase small subunit: MCMEM_2089.
- Alternative to steps 6-7: (R)-(Homo)2-citrate <=> (-)-threo-Iso(homo)2-citrate (R10391, EC 4.2.1.114). Catalysed by methanogen homoaconitase large subunit: MCMEM_0412; methanogen homoaconitase small subunit: MCMEM_2089.
(8) (-)-threo-Iso(homo)2-citrate => 2-Oxopimelate. (-)-threo-Iso(homo)2-citrate + NAD+ <=> 2-Oxopimelate + CO2 + NADH + H+ (R08214, EC 1.1.1.-). Catalysed by methanogen homoisocitrate dehydrogenase: MCMEM_2087.
(9) 2-Oxopimelate + Acetyl-CoA => (R)-(Homo)3-citrate. 2-Oxopimelate + Acetyl-CoA + H2O <=> (R)-(Homo)3-citrate + CoA (R08332, EC 2.3.3.-). Catalysed by methanogen homocitrate synthase: MCMEM_0986.
(10) (R)-(Homo)3-citrate => cis-(Homo)3-aconitate. (R)-(Homo)3-citrate <=> cis-(Homo)3-aconitate + H2O (R10395, EC 4.2.1.114). Catalysed by methanogen homoaconitase large subunit: MCMEM_0412; methanogen homoaconitase small subunit: MCMEM_2089.
(11) cis-(Homo)3-aconitate => (-)-threo-Iso(homo)3-citrate. cis-(Homo)3-aconitate + H2O <=> (-)-threo-Iso(homo)3-citrate (R10396, EC 4.2.1.114). Catalysed by methanogen homoaconitase large subunit: MCMEM_0412; methanogen homoaconitase small subunit: MCMEM_2089.
- Alternative to steps 10-11: (R)-(Homo)3-citrate <=> (-)-threo-Iso(homo)3-citrate (R10394, EC 4.2.1.114). Catalysed by methanogen homoaconitase large subunit: MCMEM_0412; methanogen homoaconitase small subunit: MCMEM_2089.
(12) (-)-threo-Iso(homo)3-citrate => 2-Oxosuberate. (-)-threo-Iso(homo)3-citrate + NAD+ <=> 2-Oxosuberate + CO2 + NADH + H+ (R08215, EC 1.1.1.-). Catalysed by methanogen homoisocitrate dehydrogenase: MCMEM_2087.

## F420 biosynthesis, archaea (module M00378, complete in this genome)
(1) 5-Amino-6-(1-D-ribitylamino)uracil => 5-Amino-5-(4-hydroxybenzyl)-6-(D-ribitylimino)-5,6-dihydrouracil. 5-Amino-6-(1-D-ribitylamino)uracil + L-Tyrosine + S-Adenosyl-L-methionine <=> 5-Amino-5-(4-hydroxybenzyl)-6-(D-ribitylimino)-5,6-dihydrouracil + Iminoglycine + L-Methionine + 5'-Deoxyadenosine (R12161, EC 2.5.1.147). Catalysed by 5-amino-6-(D-ribitylamino)uracil---L-tyrosine 4-hydroxyphenyl transferase: MCMEM_1252, MCMEM_1750, MCMEM_1751.
(2) 5-Amino-5-(4-hydroxybenzyl)-6-(D-ribitylimino)-5,6-dihydrouracil => 7,8-Didemethyl-8-hydroxy-5-deazariboflavin. 5-Amino-5-(4-hydroxybenzyl)-6-(D-ribitylimino)-5,6-dihydrouracil + S-Adenosyl-L-methionine <=> 7,8-Didemethyl-8-hydroxy-5-deazariboflavin + Ammonia + L-Methionine + 5'-Deoxyadenosine (R12162, EC 4.3.1.32). Catalysed by 7,8-didemethyl-8-hydroxy-5-deazariboflavin synthase: MCMEM_1749.
(3) New starting compound: (2S)-2-Phospholactate => (2S)-Lactyl-2-diphospho-5'-guanosine. (2S)-2-Phospholactate + GTP <=> (2S)-Lactyl-2-diphospho-5'-guanosine + Diphosphate (R09397, EC 2.7.7.68). Catalysed by 2-phospho-L-lactate/phosphoenolpyruvate guanylyltransferase: MCMEM_1752.
(4) (2S)-Lactyl-2-diphospho-5'-guanosine + 7,8-Didemethyl-8-hydroxy-5-deazariboflavin => Coenzyme F420-0. 7,8-Didemethyl-8-hydroxy-5-deazariboflavin + (2S)-Lactyl-2-diphospho-5'-guanosine <=> Coenzyme F420-0 + GMP (R09398, EC 2.7.8.28). Catalysed by LPPG:FO 2-phospho-L-lactate transferase: MCMEM_1896.
(5) Coenzyme F420-0 => Coenzyme F420-1. Coenzyme F420-0 + GTP + L-Glutamate <=> Coenzyme F420-1 + GDP + Orthophosphate (R09399, EC 6.3.2.31). Catalysed by coenzyme F420-0:L-glutamate ligase / coenzyme F420-1:gamma-L-glutamate ligase: MCMEM_0213.
(6) Coenzyme F420-1 => Coenzyme F420. Coenzyme F420-1 + GTP + L-Glutamate <=> Coenzyme F420 + GDP + Orthophosphate (R09400, EC 6.3.2.34). Catalysed by coenzyme F420-0:L-glutamate ligase / coenzyme F420-1:gamma-L-glutamate ligase: MCMEM_0213.

## Methanofuran biosynthesis (module M00935, complete in this genome)
(1) D-Glyceraldehyde 3-phosphate => (5-Formylfuran-3-yl)methyl phosphate. (5-Formylfuran-3-yl)methyl phosphate + Orthophosphate + 2 H2O <=> 2 D-Glyceraldehyde 3-phosphate (R10935, EC 4.2.3.153). Catalysed by (5-formylfuran-3-yl)methyl phosphate synthase: MCMEM_2157.
(2) (5-Formylfuran-3-yl)methyl phosphate => [5-(Aminomethyl)furan-3-yl]methyl phosphate. (5-Formylfuran-3-yl)methyl phosphate + L-Alanine <=> [5-(Aminomethyl)furan-3-yl]methyl phosphate + Pyruvate (R11038, EC 2.6.1.108). Catalysed by (5-formylfuran-3-yl)methyl phosphate transaminase: MCMEM_1376.
(3) [5-(Aminomethyl)furan-3-yl]methyl phosphate => [5-(Aminomethyl)furan-3-yl]methyl diphosphate. [5-(Aminomethyl)furan-3-yl]methyl phosphate + ATP <=> [5-(Aminomethyl)furan-3-yl]methyl diphosphate + ADP (R11039, EC 2.7.4.31). Catalysed by 5-(aminomethyl)-3-furanmethanol phosphate kinase: MCMEM_1764.
(4) New starting compound: L-Tyrosine => Tyramine. L-Tyrosine <=> Tyramine + CO2 (R00736, EC 4.1.1.25). Catalysed by tyrosine decarboxylase / aspartate 1-decarboxylase: MCMEM_2203.
(5) Tyramine => gamma-Glutamyltyramine. ATP + Tyramine + L-Glutamate <=> ADP + Orthophosphate + gamma-Glutamyltyramine (R10902, EC 6.3.4.24). Catalysed by tyramine---L-glutamate ligase: MCMEM_1762.
(6) [5-(Aminomethyl)furan-3-yl]methyl diphosphate + gamma-Glutamyltyramine => (4-{4-[2-(gamma-L-Glutamylamino)ethyl]phenoxymethyl}furan-2-yl)methanamine. [5-(Aminomethyl)furan-3-yl]methyl diphosphate + gamma-Glutamyltyramine <=> (4-{4-[2-(gamma-L-Glutamylamino)ethyl]phenoxymethyl}furan-2-yl)methanamine + Diphosphate (R11040, EC 2.5.1.131). Catalysed by (4-(4-[2-(gamma-L-glutamylamino)ethyl]phenoxymethyl)furan-2-yl)methanamine synthase: MCMEM_1763.

## Acetyl-CoA pathway, CO2 => acetyl-CoA (module M00422, complete in this genome)
(1) CO2 <=> CO. CO + H2O + 2 Oxidized ferredoxin <=> CO2 + 2 Reduced ferredoxin + 2 H+ (R07157, EC 1.2.7.4). Catalysed by anaerobic carbon-monoxide dehydrogenase, CODH/ACS complex subunit alpha: MCMEM_0990; anaerobic carbon-monoxide dehydrogenase, CODH/ACS complex subunit epsilon: MCMEM_0991.
(2) CO => Acetyl-CoA. Reaction R09096 (MCMEM_0992, MCMEM_0994, MCMEM_0995), as in step 3 of module M00357. Alternatively: Acetyl-CoA + Tetrahydrosarcinapterin <=> CoA + 5-Methyl-H4SPT + CO (R10219). Catalysed by acetyl-CoA decarbonylase/synthase, CODH/ACS complex subunit beta: MCMEM_0992; acetyl-CoA decarbonylase/synthase, CODH/ACS complex subunit delta: MCMEM_0994; acetyl-CoA decarbonylase/synthase, CODH/ACS complex subunit gamma: MCMEM_0995.

## Formaldehyde assimilation, ribulose monophosphate pathway (module M00345, partly present)
(1) D-Ribulose 5-phosphate + Formaldehyde <=> D-arabino-Hex-3-ulose 6-phosphate (R05338, EC 4.1.2.43). Catalysed by bifunctional enzyme Fae/Hps: MCMEM_0222; 3-hexulose-6-phosphate synthase / 6-phospho-3-hexuloisomerase: MCMEM_0644.
(2) D-arabino-Hex-3-ulose 6-phosphate <=> D-Fructose 6-phosphate (R05339, EC 5.3.1.27). Catalysed by 6-phospho-3-hexuloisomerase: MCMEM_0118; 3-hexulose-6-phosphate synthase / 6-phospho-3-hexuloisomerase: MCMEM_0644.
(3) D-Fructose 6-phosphate => D-Fructose 1,6-bisphosphate. Reaction R00756. No gene is listed for this step.
(4) D-Fructose 1,6-bisphosphate <=> D-Glyceraldehyde 3-phosphate. D-Fructose 1,6-bisphosphate <=> Glycerone phosphate + D-Glyceraldehyde 3-phosphate (R01068, EC 4.1.2.13). Catalysed by fructose-bisphosphate aldolase, class II: MCMEM_0194; fructose-bisphosphate aldolase / 2-amino-3,7-dideoxy-D-threo-hept-6-ulosonate synthase: MCMEM_0229, MCMEM_1419.

## Serine biosynthesis, glycerate-3P => serine (module M00020, partly present)
(1) 3-Phospho-D-glycerate => 3-Phosphonooxypyruvate. 3-Phospho-D-glycerate + NAD+ <=> 3-Phosphonooxypyruvate + NADH + H+ (R01513, EC 1.1.1.95). Catalysed by D-3-phosphoglycerate dehydrogenase / 2-oxoglutarate reductase: MCMEM_0531.
(2) 3-Phosphonooxypyruvate => O-Phospho-L-serine. Reaction R04173. No gene is listed for this step.
(3) O-Phospho-L-serine => L-Serine. O-Phospho-L-serine + H2O <=> L-Serine + Orthophosphate (R00582, EC 3.1.3.3). Catalysed by phosphoserine phosphatase: MCMEM_1437.

## Further reactions
- Glycine => L-Serine. 5,10-Methylenetetrahydrofolate + Glycine + H2O <=> Tetrahydrofolate + L-Serine (R00945, EC 2.1.2.1). Catalysed by glycine hydroxymethyltransferase: MCMEM_0064.
- 2-Phospho-D-glycerate <=> Phosphoenolpyruvate. 2-Phospho-D-glycerate <=> Phosphoenolpyruvate + H2O (R00658, EC 4.2.1.11). Catalysed by enolase 1/2/3: MCMEM_2168.
- Phosphoenolpyruvate => Oxaloacetate. Orthophosphate + Oxaloacetate <=> H2O + Phosphoenolpyruvate + CO2 (R00345, EC 4.1.1.31). Catalysed by phosphoenolpyruvate carboxylase: MCMEM_2130.
- Oxaloacetate => (S)-Malate. (S)-Malate + NAD+ <=> Oxaloacetate + NADH + H+ (R00342, EC 1.1.1.37). Catalysed by malate dehydrogenase: MCMEM_1393.
- (2R)-3-Sulfolactate => 3-Sulfopyruvate. (2R)-3-Sulfolactate + NAD+ <=> 3-Sulfopyruvate + NADH + H+ (R07136, EC 1.1.1.37). Catalysed by malate dehydrogenase: MCMEM_1393.
- 3-Sulfopyruvate => Sulfoacetaldehyde. 3-Sulfopyruvate <=> Sulfoacetaldehyde + CO2 (R05774, EC 4.1.1.79). Catalysed by sulfopyruvate decarboxylase subunit alpha: MCMEM_1957; sulfopyruvate decarboxylase subunit beta: MCMEM_1958.
- D-Fructose 1,6-bisphosphate => D-Fructose 6-phosphate. D-Fructose 1,6-bisphosphate + H2O <=> D-Fructose 6-phosphate + Orthophosphate (R00762, EC 3.1.3.11). Catalysed by fructose-1,6-bisphosphatase II: MCMEM_1843.
- Methanol => 2-(Methylthio)ethanesulfonate. Methanol + Coenzyme M <=> 2-(Methylthio)ethanesulfonate + H2O (R09098, EC 2.1.1.246, 2.1.1.90). Catalysed by methanol---5-hydroxybenzimidazolylcobamide Co-methyltransferase: MCMEM_0944, MCMEM_0947, MCMEM_0949; [methyl-Co(III) methanol/glycine betaine-specific corrinoid protein]:coenzyme M methyltransferase: MCMEM_0940, MCMEM_1137, MCMEM_2051; methanol corrinoid protein: MCMEM_0943, MCMEM_0946, MCMEM_0948.
- L-Serine => 5,10-Methylenetetrahydromethanopterin. L-Serine + 5,6,7,8-Tetrahydromethanopterin <=> 5,10-Methylenetetrahydromethanopterin + Glycine + H2O (R09099, EC 2.1.2.1). Catalysed by glycine hydroxymethyltransferase: MCMEM_0064.
- 2-Phospho-D-glycerate <=> 3-Phospho-D-glycerate (R01518, EC 5.4.2.12). Catalysed by 2,3-bisphosphoglycerate-independent phosphoglycerate mutase: MCMEM_0143; 2,3-bisphosphoglycerate-independent phosphoglycerate mutase: MCMEM_0211.
- Phosphoenolpyruvate => Enolpyruvoyl-2-diphospho-5'-guanosine. Phosphoenolpyruvate + GTP <=> Enolpyruvoyl-2-diphospho-5'-guanosine + Diphosphate (R12646, EC 2.7.7.105). Catalysed by 2-phospho-L-lactate/phosphoenolpyruvate guanylyltransferase: MCMEM_1752.
- Enolpyruvoyl-2-diphospho-5'-guanosine + 7,8-Didemethyl-8-hydroxy-5-deazariboflavin => Dehydro coenzyme F420-0. Enolpyruvoyl-2-diphospho-5'-guanosine + 7,8-Didemethyl-8-hydroxy-5-deazariboflavin <=> GMP + Dehydro coenzyme F420-0 (R12648, EC 2.7.8.28). Catalysed by LPPG:FO 2-phospho-L-lactate transferase: MCMEM_1896.
- Formylmethanofuran => Formate. Formylmethanofuran + H2O <=> Formate + Methanofuran (R08060, EC 1.2.7.12). Catalysed by formylmethanofuran dehydrogenase subunit A: MCMEM_0846; formylmethanofuran dehydrogenase subunit B: MCMEM_0849, MCMEM_1321; formylmethanofuran dehydrogenase subunit C: MCMEM_0847; formylmethanofuran dehydrogenase subunit D: MCMEM_0848, MCMEM_1322; 4Fe-4S ferredoxin: MCMEM_0845, MCMEM_1366; 4Fe-4S ferredoxin: MCMEM_1320; formylmethanofuran dehydrogenase subunit E: MCMEM_0844, MCMEM_1632.
- Links Coenzyme M + 5-Methyl-H4SPT and 2-(Methylthio)ethanesulfonate + Tetrahydrosarcinapterin. 5-Methyl-H4SPT + Coenzyme M + 2 Sodium cation(side 1) <=> Tetrahydrosarcinapterin + 2-(Methylthio)ethanesulfonate + 2 Sodium cation(side 2) (R12291, EC 7.2.1.4). Catalysed by tetrahydromethanopterin S-methyltransferase subunit A: MCMEM_0396, MCMEM_1986; tetrahydromethanopterin S-methyltransferase subunit B: MCMEM_1985; tetrahydromethanopterin S-methyltransferase subunit C: MCMEM_1984; tetrahydromethanopterin S-methyltransferase subunit D: MCMEM_1983; tetrahydromethanopterin S-methyltransferase subunit E: MCMEM_1982; tetrahydromethanopterin S-methyltransferase subunit F: MCMEM_1987; tetrahydromethanopterin S-methyltransferase subunit G: MCMEM_1988; tetrahydromethanopterin S-methyltransferase subunit H: MCMEM_0397, MCMEM_1989.
- Acetyl-CoA => Pyruvate. 2 Reduced ferredoxin + Acetyl-CoA + CO2 + 2 H+ <=> 2 Oxidized ferredoxin + Pyruvate + CoA (R01196, EC 1.2.7.1). Catalysed by pyruvate ferredoxin oxidoreductase alpha subunit: MCMEM_0347, MCMEM_1237; pyruvate ferredoxin oxidoreductase beta subunit: MCMEM_0348, MCMEM_1236; pyruvate ferredoxin oxidoreductase delta subunit: MCMEM_0346; pyruvate ferredoxin oxidoreductase gamma subunit: MCMEM_0345, MCMEM_1238.
- Pyruvate => Phosphoenolpyruvate. ATP + Pyruvate + H2O <=> AMP + Phosphoenolpyruvate + Orthophosphate (R00199, EC 2.7.9.2). Catalysed by pyruvate, water dikinase: MCMEM_0931, MCMEM_1367.
- Coenzyme F420 => Reduced coenzyme F420. Coenzyme F420 + Hydrogen <=> Reduced coenzyme F420 (R03025, EC 1.12.98.1). Catalysed by coenzyme F420 hydrogenase subunit beta: MCMEM_0409, MCMEM_1996.
- Coenzyme F420 => Coenzyme F420-3. ATP + Coenzyme F420 + L-Glutamate <=> ADP + Coenzyme F420-3 + Orthophosphate (R09401, EC 6.3.2.32). Catalysed by gamma-F420-2:alpha-L-glutamate ligase: MCMEM_1893.
- 5,6,7,8-Tetrahydromethanopterin + Formaldehyde => 5,10-Methylenetetrahydromethanopterin. 5,6,7,8-Tetrahydromethanopterin + Formaldehyde <=> 5,10-Methylenetetrahydromethanopterin + H2O (R08058, EC 4.2.1.147). Catalysed by 5,6,7,8-tetrahydromethanopterin hydro-lyase: MCMEM_1329; bifunctional enzyme Fae/Hps: MCMEM_0222.
- Methylamine => N-Methyl-L-glutamate. Methylamine + L-Glutamate <=> Ammonia + N-Methyl-L-glutamate (R01586, EC 2.1.1.21). Catalysed by methylamine---glutamate N-methyltransferase subunit C: MCMEM_0725.
- D-Fructose 6-phosphate => D-Fructose 1,6-bisphosphate. ADP + D-Fructose 6-phosphate <=> AMP + D-Fructose 1,6-bisphosphate (R05805, EC 2.7.1.146). Catalysed by ADP-dependent phosphofructokinase/glucokinase: MCMEM_1827, MCMEM_1828.

## Other genes on the map
- MCMEM_0131: Methyl coenzyme M reductase system component A2 [K00400]
- MCMEM_0561: Methyl coenzyme M reductase operon protein C [K03421]
- MCMEM_0562: Methyl coenzyme M reductase operon protein D [K03422]
- MCMEM_2136: putative ABC transporter ATP-binding protein [K00400]

## Compounds on the reference map, across all species
CO2; Pyruvate; Acetyl-CoA; Acetate; Oxaloacetate; Glycine; Glyoxylate; Formate; L-Serine; Formaldehyde; Phosphoenolpyruvate; L-Tyrosine; D-Fructose 6-phosphate; Tetrahydrofolate; Glycerone phosphate; D-Glyceraldehyde 3-phosphate; Methanol; 5,10-Methylenetetrahydrofolate; (S)-Malate; Hydroxypyruvate; Glycerone; 3-Phospho-D-glycerate; D-Ribulose 5-phosphate; Methylamine; Acetyl phosphate; D-Xylulose 5-phosphate; CO; D-Glycerate; 2-Oxoadipate; D-Fructose 1,6-bisphosphate; Tyramine; Dimethylamine; Trimethylamine; Sulfoacetaldehyde; 2-Phospho-D-glycerate; Methanofuran; Coenzyme F420; Formylmethanofuran; O-Phospho-L-serine; S-Formylglutathione; N-Methyl-L-glutamate; Reduced coenzyme F420; Trimethylamine N-oxide; 5,6,7,8-Tetrahydromethanopterin; 5-Formyl-5,6,7,8-tetrahydromethanopterin; Methane; 3-Phosphonooxypyruvate; Coenzyme M; 2-(Methylthio)ethanesulfonate; 5,10-Methenyltetrahydromethanopterin; L-Malyl-CoA; 5,10-Methylenetetrahydromethanopterin; 5-Methyl-5,6,7,8-tetrahydromethanopterin; Coenzyme B; 5-Amino-6-(1-D-ribitylamino)uracil; Coenzyme M 7-mercaptoheptanoylthreonine-phosphate heterodisulfide; 3-Sulfopyruvate; D-arabino-Hex-3-ulose 6-phosphate; (2R)-O-Phospho-3-sulfolactate; (2R)-3-Sulfolactate; S-(Hydroxymethyl)glutathione; (R)-(Homo)2-citrate; 2-Oxopimelate; 2-Oxosuberate; 7-Oxoheptanoic acid; 7-Mercaptoheptanoic acid; 7-Mercaptoheptanoylthreonine; (-)-threo-Iso(homo)2-citrate; (R)-(Homo)3-citrate; (-)-threo-Iso(homo)3-citrate; 5-Methyl-H4SPT; Tetrahydrosarcinapterin; Coenzyme F420-3; Coenzyme F420-1; Coenzyme F420-0; 7,8-Didemethyl-8-hydroxy-5-deazariboflavin; (2S)-Lactyl-2-diphospho-5'-guanosine; (2S)-2-Phospholactate; cis-(Homo)2-aconitate; cis-(Homo)3-aconitate; gamma-Glutamyltyramine; (5-Formylfuran-3-yl)methyl phosphate; [5-(Aminomethyl)furan-3-yl]methyl phosphate; [5-(Aminomethyl)furan-3-yl]methyl diphosphate; (4-{4-[2-(gamma-L-Glutamylamino)ethyl]phenoxymethyl}furan-2-yl)methanamine; 5-Amino-5-(4-hydroxybenzyl)-6-(D-ribitylimino)-5,6-dihydrouracil; Dehydro coenzyme F420-0; Enolpyruvoyl-2-diphospho-5'-guanosine

## Modules complete in this genome
- Methanogenesis, methanol => methane (M00356)
- Methanogenesis, acetate => methane (M00357)
- F420 biosynthesis, archaea (M00378)
- Acetyl-CoA pathway, CO2 => acetyl-CoA (M00422)
- Methanogenesis, methylamine/dimethylamine/trimethylamine => methane (M00563)
- 2-Oxocarboxylic acid chain extension, 2-oxoglutarate => 2-oxoadipate => 2-oxopimelate => 2-oxosuberate (M00608)
- Methanogenesis, CO2 => methane (M00567)
- Methanofuran biosynthesis (M00935)

## Related pathways
- Glycolysis / Gluconeogenesis; Pentose phosphate pathway; Glycine, serine and threonine metabolism; Lysine biosynthesis; Glyoxylate and dicarboxylate metabolism; Other carbon fixation pathways; Riboflavin metabolism; Folate biosynthesis; Nitrogen metabolism; Sulfur metabolism
